Pyridoxine 5'-phosphate biosynthesis in Simiduia agarivorans SA1 = DSM 21679

Class: Cofactor biosynthesis. Proteins placed by automatic annotation (unreviewed entries).

Sub-pathway: pyridoxine 5'-phosphate from D-erythrose 4-phosphate
Step 2 of 5: 4-phosphoerythronate dehydrogenase (EC 1.1.1.290). Genes: pdxB (M5M_04150, K4KVR9)
  4-phospho-D-erythronate + NAD(+) = (R)-3-hydroxy-2-oxo-4-phosphooxybutanoate + NADH + H(+) [RHEA:18829]
Step 4 of 5: 4-hydroxythreonine-4-phosphate dehydrogenase (EC 1.1.1.262). Genes: pdxA (M5M_15505, K4KQ47)
  4-(phosphooxy)-L-threonine + NAD(+) = 3-amino-2-oxopropyl phosphate + CO2 + NADH [RHEA:32275]
Step 5 of 5: pyridoxine 5'-phosphate synthase (EC 2.6.99.2). Genes: pdxJ (M5M_00685, K4KTR9)
  3-amino-2-oxopropyl phosphate + 1-deoxy-D-xylulose 5-phosphate = pyridoxine 5'-phosphate + phosphate + 2 H2O + H(+) [RHEA:15265]
